Organism: Rattus norvegicus (translated from human by orthology)

Regulation collected from pathway and interaction resources:
- E2f4 regulates transcription of [this gene product] [JASPAR, PAZAR, DoRothEA confidence C; PMID 21247883]
- Egr1 regulates transcription of [this gene product] [HOCOMOCO, JASPAR, PAZAR, DoRothEA confidence C; PMID 20690147]
- Esr2 regulates transcription of [this gene product] [PAZAR; PMID 21235772]

Target: Gpr157
Identifier: Q5FVG1
Protein name: G protein-coupled receptor 157